Penicillin and cephalosporin biosynthesis - Streptantibioticus cattleyicolor NRRL 8057 = DSM 46488
KEGG pathway scy00311
Organism: Streptantibioticus cattleyicolor NRRL 8057 = DSM 46488 (Prokaryotes > Bacteria > Actinomycetota > Streptantibioticus)
Derived from the reference map by orthology, which does not show that the pathway is active here.
Class: Metabolism > Biosynthesis of other secondary metabolites

Penicillins (Penams) and cephalosporins (cephems) are beta-lactam antibiotics containing 6-aminopenicillanate (6-APA) and 7-aminocephalosporanate (7-ACA) nuclei, respectively. 6-APA and 7-ACA are key intermediates for a variety of semisynthetic penicillin and cephalosporin derivatives. Penicillins are produced only by fungi, while cephalosporins (including cephamycins) are produced by fungi and bacteria. Both antibiotics are synthesized from L-2-aminoadipate, L-cysteine and L-valine through a common pathway. It starts with the condensation of these three amino acids by the non-ribosomal peptide synthetase to form the tripeptide delta-(L-2-aminoadipyl)-L-cysteinyl-D-valine (ACV). The linear ACV tripeptide is then converted to bicyclic isopenicillin N by isopenicillin N synthase, in which the beta-lactam ring is formed. Isopenicillin N is the branch point of penicillin and cephalosporin pathways.

## Cephamycin C biosynthesis, aminoadipate + cycteine + valine => cephamycin C (module M00673, complete in this genome)
(1) L-2-Aminoadipate + L-Valine + L-Cysteine => delta-(L-2-Aminoadipyl)-L-cysteinyl-D-valine. L-2-Aminoadipate + L-Valine + L-Cysteine + 3 ATP + H2O <=> delta-(L-2-Aminoadipyl)-L-cysteinyl-D-valine + 3 AMP + 3 Diphosphate (R04870, EC 6.3.2.26). Catalysed by N-(5-amino-5-carboxypentanoyl)-L-cysteinyl-D-valine synthase: SCATT_56840.
(2) delta-(L-2-Aminoadipyl)-L-cysteinyl-D-valine => Isopenicillin N. delta-(L-2-Aminoadipyl)-L-cysteinyl-D-valine + Oxygen <=> Isopenicillin N + 2 H2O (R04872, EC 1.21.3.1). Catalysed by isopenicillin-N synthase: SCATT_56830.
(3) Isopenicillin N <=> Penicillin N (R04147, EC 5.1.1.17). Catalysed by isopenicillin-N epimerase: SCATT_56860.
(4) Penicillin N => Deacetoxycephalosporin C. Penicillin N + 2-Oxoglutarate + Oxygen <=> Deacetoxycephalosporin C + Succinate + CO2 + H2O (R05301, EC 1.14.20.1). Catalysed by deacetoxycephalosporin-C synthase: SCATT_56870.
(5) Deacetoxycephalosporin C => Deacetylcephalosporin C. Deacetylcephalosporin C + Succinate + CO2 <=> Deacetoxycephalosporin C + 2-Oxoglutarate + Oxygen (R05229, EC 1.14.11.26). Catalysed by deacetoxycephalosporin-C hydroxylase: SCATT_56810.
(6) Deacetylcephalosporin C => O-Carbamoyl-deacetylcephalosporin C. Deacetylcephalosporin C + Carbamoyl phosphate <=> O-Carbamoyl-deacetylcephalosporin C + Orthophosphate (R05230, EC 2.1.3.7). Catalysed by hydroxymethyl cephem carbamoyltransferase: SCATT_56820.
(7) O-Carbamoyl-deacetylcephalosporin C <=> 7a-Hydroxy-O-carbamoyl-deacetylcephalosporin C. Reaction R05302. No gene is listed for this step.
(8) 7a-Hydroxy-O-carbamoyl-deacetylcephalosporin C => Cephamycin C. Cephamycin C + S-Adenosyl-L-homocysteine <=> 7a-Hydroxy-O-carbamoyl-deacetylcephalosporin C + S-Adenosyl-L-methionine (R05303). Catalysed by cephamycin C biosynthesis protein: SCATT_56790.

## Further reactions
Cephalosporin C => (7R)-7-(5-Carboxy-5-oxopentanoyl)aminocephalosporinate. Cephalosporin C + H2O + Oxygen <=> (7R)-7-(5-Carboxy-5-oxopentanoyl)aminocephalosporinate + Ammonia + Hydrogen peroxide (R07400, EC 1.4.3.3). Catalysed by D-amino-acid oxidase: SCATT_28970, SCATT_41430, SCATT_p14710.
Penicillin => 6-Aminopenicillanate. Penicillin + H2O <=> Carboxylate + 6-Aminopenicillanate (R02170, EC 3.5.1.11). Catalysed by penicillin G amidase: SCATT_21780, SCATT_p11050.
Penicillin => Penicilloic acid. Penicillin + H2O <=> Penicilloic acid (R06363, EC 3.5.2.6). Catalysed by beta-lactamase class A: SCATT_56920.

## Compounds on the reference map, across all species
L-Cysteine; L-Valine; Penicillin; Cephalosporin C; L-2-Aminoadipate; 6-Aminopenicillanate; Deacetylcephalosporin C; (7R)-7-(5-Carboxy-5-oxopentanoyl)aminocephalosporinate; delta-(L-2-Aminoadipyl)-L-cysteinyl-D-valine; Isopenicillin N; Penicillin N; Deacetoxycephalosporin C; Cephamycin C; Penicilloic acid; O-Carbamoyl-deacetylcephalosporin C; 7a-Hydroxy-O-carbamoyl-deacetylcephalosporin C; 7-Aminocephalosporanic acid; (7R)-7-(4-Carboxybutanamido)cephalosporanate

## Modules complete in this genome
Cephamycin C biosynthesis, aminoadipate + cycteine + valine => cephamycin C (M00673)

## Related pathways
Lysine degradation
